A KEGG organism pathway
Organism: Alicyclobacillus acidocaldarius subsp. acidocaldarius DSM 446 (Prokaryotes > Bacteria > Bacilli > Alicyclobacillus)
Projected from a reference pathway through KEGG orthologs, so not all of it need apply to this organism.

[Reaction sequence 1]
1) 5-(2-Hydroxyethyl)-4-methylthiazole => 4-Methyl-5-(2-phosphooxyethyl)thiazole. ATP + 5-(2-Hydroxyethyl)-4-methylthiazole <=> ADP + 4-Methyl-5-(2-phosphooxyethyl)thiazole (R04448, EC 2.7.1.50). Catalysed by hydroxyethylthiazole kinase: Aaci_1933.
2) New starting compound: 4-Amino-5-hydroxymethyl-2-methylpyrimidine => 4-Amino-2-methyl-5-(phosphooxymethyl)pyrimidine. ATP + 4-Amino-5-hydroxymethyl-2-methylpyrimidine <=> ADP + 4-Amino-2-methyl-5-(phosphooxymethyl)pyrimidine (R03471, EC 2.7.1.49). Catalysed by hydroxymethylpyrimidine/phosphomethylpyrimidine kinase: Aaci_1932.
3) 4-Amino-2-methyl-5-(phosphooxymethyl)pyrimidine => 4-Amino-5-hydroxymethyl-2-methylpyrimidine diphosphate. ATP + 4-Amino-2-methyl-5-(phosphooxymethyl)pyrimidine <=> ADP + 4-Amino-5-hydroxymethyl-2-methylpyrimidine diphosphate (R04509, EC 2.7.4.7). Catalysed by hydroxymethylpyrimidine/phosphomethylpyrimidine kinase: Aaci_1932.
4) 4-Amino-5-hydroxymethyl-2-methylpyrimidine diphosphate + 4-Methyl-5-(2-phosphooxyethyl)thiazole => Thiamin monophosphate. 4-Amino-5-hydroxymethyl-2-methylpyrimidine diphosphate + 4-Methyl-5-(2-phosphooxyethyl)thiazole <=> Diphosphate + Thiamin monophosphate (R03223, EC 2.5.1.3). Catalysed by thiamine-phosphate pyrophosphorylase: Aaci_1934.

[Reaction sequence 2 (genes listed for only part of it)]
1) Sulfur-carrier protein => Adenylyl-[sulfur-carrier protein]. Reaction R07459. No gene is listed for this step.
2) Adenylyl-[sulfur-carrier protein] => Thiocarboxy-[sulfur-carrier protein]. [Enzyme]-S-sulfanylcysteine + Adenylyl-[sulfur-carrier protein] + Reduced acceptor <=> AMP + Thiocarboxy-[sulfur-carrier protein] + [Enzyme]-cysteine + Acceptor (R07461, EC 2.8.1.4). Catalysed by tRNA uracil 4-sulfurtransferase: Aaci_1262.
3) New starting compound: Glycine => Iminoglycine. Glycine + Oxygen <=> Iminoglycine + Hydrogen peroxide (R07463, EC 1.4.3.19). Catalysed by glycine oxidase: Aaci_2483.
4) 1-Deoxy-D-xylulose 5-phosphate + Iminoglycine + Thiocarboxy-[sulfur-carrier protein] => 2-[(2R,5Z)-2-Carboxy-4-methylthiazol-5(2H)-ylidene]ethyl phosphate. 1-Deoxy-D-xylulose 5-phosphate + Iminoglycine + Thiocarboxy-[sulfur-carrier protein] <=> 2-[(2R,5Z)-2-Carboxy-4-methylthiazol-5(2H)-ylidene]ethyl phosphate + Sulfur-carrier protein + 2 H2O (R10247, EC 2.8.1.10). Catalysed by thiazole synthase: Aaci_2481.
5) 2-[(2R,5Z)-2-Carboxy-4-methylthiazol-5(2H)-ylidene]ethyl phosphate => 2-(2-Carboxy-4-methylthiazol-5-yl)ethyl phosphate. Reaction R09977. No gene is listed for this step.
6) New starting compound: Aminoimidazole ribotide => 4-Amino-2-methyl-5-(phosphooxymethyl)pyrimidine. Aminoimidazole ribotide + S-Adenosyl-L-methionine <=> 4-Amino-2-methyl-5-(phosphooxymethyl)pyrimidine + 5'-Deoxyadenosine + L-Methionine + Formate + CO (R03472, EC 4.1.99.17). Catalysed by phosphomethylpyrimidine synthase: Aaci_2653.
7) 4-Amino-2-methyl-5-(phosphooxymethyl)pyrimidine => 4-Amino-5-hydroxymethyl-2-methylpyrimidine diphosphate. Reaction R04509 (Aaci_1932), as in step 3 of reaction sequence 1.
8) 4-Amino-5-hydroxymethyl-2-methylpyrimidine diphosphate + 2-(2-Carboxy-4-methylthiazol-5-yl)ethyl phosphate => Thiamin monophosphate. 4-Amino-5-hydroxymethyl-2-methylpyrimidine diphosphate + 2-(2-Carboxy-4-methylthiazol-5-yl)ethyl phosphate <=> Thiamin monophosphate + Diphosphate + CO2 (R10712, EC 2.5.1.3). Catalysed by thiamine-phosphate pyrophosphorylase: Aaci_1934.
9) Thiamin monophosphate => Thiamin diphosphate. ATP + Thiamin monophosphate <=> ADP + Thiamin diphosphate (R00617, EC 2.7.4.16). Catalysed by thiamine-monophosphate kinase: Aaci_0368.

[Further reactions]
Thiamin monophosphate => Thiamine. Thiamin monophosphate + H2O <=> Thiamine + Orthophosphate (R02135, EC 3.1.3.100). Catalysed by ribosome biogenesis GTPase / thiamine phosphate phosphatase: Aaci_1326.
Thiamin diphosphate => Thiamin monophosphate. Thiamin diphosphate + H2O <=> Thiamin monophosphate + Orthophosphate (R00615, EC 3.6.1.-). Catalysed by ribosome biogenesis GTPase / thiamine phosphate phosphatase: Aaci_1326.
Thiamin diphosphate => Thiamin triphosphate. Thiamin diphosphate + ADP <=> Thiamin triphosphate + AMP (R11319, EC 2.7.4.3). Catalysed by adenylate kinase: Aaci_2690.
Thiamine => 4-Amino-5-hydroxymethyl-2-methylpyrimidine + 5-(2-Hydroxyethyl)-4-methylthiazole. Thiamine + H2O <=> 4-Amino-5-hydroxymethyl-2-methylpyrimidine + 5-(2-Hydroxyethyl)-4-methylthiazole + H+ (R02133, EC 3.5.99.2). Catalysed by thiaminase (transcriptional activator TenA): Aaci_1931.
4-Amino-5-aminomethyl-2-methylpyrimidine => 4-Amino-5-hydroxymethyl-2-methylpyrimidine. 4-Amino-5-aminomethyl-2-methylpyrimidine + H2O <=> 4-Amino-5-hydroxymethyl-2-methylpyrimidine + Ammonia (R09993, EC 3.5.99.2). Catalysed by thiaminase (transcriptional activator TenA): Aaci_1931.
D-Glyceraldehyde 3-phosphate + Pyruvate => 1-Deoxy-D-xylulose 5-phosphate. Pyruvate + D-Glyceraldehyde 3-phosphate <=> 1-Deoxy-D-xylulose 5-phosphate + CO2 (R05636, EC 2.2.1.7). Catalysed by 1-deoxy-D-xylulose-5-phosphate synthase: Aaci_2448.
[Enzyme]-cysteine + L-Cysteine => [Enzyme]-S-sulfanylcysteine. [Enzyme]-cysteine + L-Cysteine <=> [Enzyme]-S-sulfanylcysteine + L-Alanine (R07460, EC 2.8.1.7). Catalysed by cysteine desulfurase: Aaci_1261, Aaci_2029.

This pathway is Thiamine metabolism - Alicyclobacillus acidocaldarius subsp. acidocaldarius DSM 446.
KEGG pathway aac00730
Class: Metabolism > Metabolism of cofactors and vitamins

[Modules complete in this genome]
Thiamine salvage pathway, HMP/HET => TMP (M00899)
